Phospholipid metabolism in Micromonospora rhizosphaerae

Class: Lipid metabolism. Proteins placed by automatic annotation (unreviewed entries).

Member: phosphate acyltransferase (EC 2.3.1.274). Genes: plsX (GA0070624_2260, A0A1C6RVW3)
  a fatty acyl-[ACP] + phosphate = an acyl phosphate + holo-[ACP] [RHEA:42292]
Other members. Genes: GA0070624_2392 (A0A1C6RXL1), GA0070624_4454 (A0A1C6SSW7)
